Organism: Xenopus tropicalis

Inferred computationally, by protein orthology, from the curated human pathway; names of forms and residue numbers follow that pathway's proteins.

Steps, following the curated links (steps without a link are placed after those that make their inputs), forming a cycle whose starting point here is arbitrary:

1. PREDN:ALB dissociates
Inputs: PREDN:ALB
Outputs: ALB + prednisolone
Takes place in: extracellular region
Where:
  PREDN:ALB = complex of ALB, prednisolone
  prednisolone = prednisone [Guide to Pharmacology:7096]
Evidence (PubMed): 7195405, 6492791
Leads to: step 2

2. ALB binds PREDL
Inputs: ALB + PREDL
Outputs: PREDL:ALB
Takes place in: extracellular region
Where:
  PREDL = prednisolone [Guide to Pharmacology:2866]
  PREDL:ALB = complex of ALB, PREDL
Evidence (PubMed): 7073761, 7400951, 3593903, 6492791
Leads to: step 3

3. PREDL:ALB dissociates
Inputs: PREDL:ALB
Outputs: ALB + PREDL
Takes place in: extracellular region
Evidence (PubMed): 7195405, 6492791
Leads to: step 4

4. ALB binds PREDN
Inputs: ALB + prednisolone
Outputs: PREDN:ALB
Takes place in: extracellular region
Evidence (PubMed): 15904907, 3593903, 6492791
Leads to: step 1

5. SERPINA6 binds PREDL
Inputs: serpina1 + PREDL
Outputs: PREDL:SERPINA6
Takes place in: extracellular region
Where:
  PREDL:SERPINA6 = complex of serpina1, PREDL
Evidence (PubMed): 27411675, 7195405, 7400951, 7310640, 18513745, 3593903, 3709632, 6492791

6. HSD11B1 hydrogenates PREDN to PREDL in hepatic cell
Inputs: H+ + prednisone + NADPH
Outputs: prednisolone + NADP+
Takes place in: cytosol
Catalyst: HSD11B1 dimer [endoplasmic reticulum membrane], 11-beta-hydroxysteroid dehydrogenase (NADP+) activity (EC 1.1.1.146)
Where:
  prednisone = prednisone [Guide to Pharmacology:7096]
  HSD11B1 dimer = complex of 2 hsd11b1
Evidence (PubMed): 9543163, 12466373, 7588203, 17200165

7. SERPINA6 binds PREDN
Inputs: serpina1 + prednisolone
Outputs: PREDN:SERPINA6
Takes place in: extracellular region
Where:
  PREDN:SERPINA6 = complex of serpina1, prednisolone
Evidence (PubMed): 27411675, 7195405, 7310640, 18513745, 3593903, 3709632, 6492791

8. HSD11B2 dehydrogenates PREDL to PREDN
Inputs: prednisolone + NADP+
Outputs: H+ + prednisone + NADPH
Takes place in: cytosol
Catalyst: HSD11B2 dimer [endoplasmic reticulum membrane], 11-beta-hydroxysteroid dehydrogenase (NADP+) activity (EC 1.1.1.146)
Where:
  HSD11B2 dimer = complex of 2 HSD11B2
Evidence (PubMed): 9543163, 12466373, 7588203

9. CYP3A4 oxidizes PREDN,PREDL
Inputs: PREDN,PREDL (hepatocyte) + O2
Outputs: H2O + H+ + 6βOH-PREDN,PREDL
Takes place in: cytosol
Catalyst: Homologues of CYP3A4 [endoplasmic reticulum membrane], steroid hydroxylase activity
Where:
  PREDN,PREDL (hepatocyte) = any of prednisone, prednisolone
  6βOH-PREDN,PREDL = any of 6βOH-PREDN, 6βOH-PREDL
  6βOH-PREDN = 6beta-hydroxyprednisone
  6βOH-PREDL = 6beta-hydroxyprednisolone
  Homologues of CYP3A4 = any of CYP3A4, CYP3A4 (cyp3a5), CYP3A4 (cyp3a4.2)
Evidence (PubMed): 10729196, 12673034, 10673364, 2639662, 21490593

Genes (7): alb, cyp3a4, cyp3a4.2, cyp3a5, hsd11b1, hsd11b2, serpina1

These steps make up the pathway: Prednisone ADME
Reactome R-XTR-9757110

Parent pathway: Drug ADME

Evidence (PubMed): 9543163, 31701669, 12466373, 7588203, 378499, 25800201, 17387693